Alpha-ribazole biosynthesis in Velocimicrobium porci

Class: Nucleoside biosynthesis. Proteins placed by automatic annotation (unreviewed entries).

Sub-pathway: alpha-ribazole from 5,6-dimethylbenzimidazole
Step 1 of 2: nicotinate-nucleotide--dimethylbenzimidazole phosphoribosyltransferase (EC 2.4.2.21). Genes: cobT (FYJ58_01110, A0A6L5XWW8)
  5,6-dimethylbenzimidazole + nicotinate beta-D-ribonucleotide = alpha-ribazole 5'-phosphate + nicotinate + H(+) [RHEA:11196]
